Mucin type O-glycan biosynthesis - Castor canadensis (American beaver)
KEGG pathway ccan00512
Organism: Castor canadensis (American beaver) (Eukaryotes > Animals > Mammals > Rodents)
Derived from the reference map by orthology, which does not show that the pathway is active here.
Class: Metabolism > Glycan biosynthesis and metabolism

[O-glycan biosynthesis, mucin type core (module M00056, complete in this genome)]
1. [Protein]-L-serine + UDP-N-acetyl-D-galactosamine => Tn antigen. UDP-N-acetyl-D-galactosamine + [Protein]-L-serine <=> UDP + Tn antigen (R05907, EC 2.4.1.41). Catalysed by polypeptide N-acetylgalactosaminyltransferase: Galnt12 (109676324), 109676335, Galnt13 (109678586), Galnt15 (109682357), 109683124, Galnt1 (109683125), Galnt6 (109685225), Galntl5 (109685260), Galnt11 (109685264), Galnt16 (109685989), Galnt17 (109686946), Galnt14 (109688978), Galnt4 (109689492), Galnt2 (109689812), Galnt10 (109690269), Galnt8 (109697166), Galnt9 (109697554), Galnt3 (109699694), Galnt7 (109701387), Galntl6 (109701390), Galnt5 (109702205).
2. Tn antigen => Thomsen-Friedenreich antigen. UDP-D-galactose + Tn antigen <=> UDP + Thomsen-Friedenreich antigen (R05908, EC 2.4.1.122). Catalysed by glycoprotein-N-acetylgalactosamine 3-beta-galactosyltransferase: C1galt1 (109703122); C1GALT1-specific chaperone 1: C1galt1c1l (109682265), C1galt1c1 (109697980).
3. Thomsen-Friedenreich antigen => (Gal)1 (GalNAc)1 (GlcNAc)1 (Ser/Thr)1. UDP-N-acetyl-D-glucosamine + Thomsen-Friedenreich antigen <=> UDP + G00025 (R05912, EC 2.4.1.102). Catalysed by beta-1,3-galactosyl-O-glycosyl-glycoprotein beta-1,6-N-acetylglucosaminyltransferase: Gcnt1 (109693363); N-acetylglucosaminyltransferase 3, mucin type: Gcnt3 (109698216); beta-1,6-N-acetylglucosaminyltransferase 4: Gcnt4 (109703395).
4. From the product of step 1: Tn antigen => (GalNAc)1 (GlcNAc)1 (Ser/Thr)1. UDP-N-acetyl-D-glucosamine + Tn antigen <=> UDP + G00028 (R05909, EC 2.4.1.147). Catalysed by acetylgalactosaminyl-O-glycosyl-glycoprotein beta-1,3-N-acetylglucosaminyltransferase: B3gnt6 (109688563).
5. (GalNAc)1 (GlcNAc)1 (Ser/Thr)1 => (GalNAc)1 (GlcNAc)2 (Ser/Thr)1. UDP-N-acetyl-D-glucosamine + G00028 <=> UDP + G00029 (R05915, EC 2.4.1.148). Catalysed by N-acetylglucosaminyltransferase 3, mucin type: Gcnt3.
6. From the product of step 1: Tn antigen => (GalNAc)1 (GlcNAc)1 (Ser/Thr)1. UDP-N-acetyl-D-glucosamine + Tn antigen <=> UDP + G00031 (R05910, EC 2.4.1.102). Catalysed by beta-1,3-galactosyl-O-glycosyl-glycoprotein beta-1,6-N-acetylglucosaminyltransferase: Gcnt1.

[Further reactions]
- Tn antigen => Sialyl-Tn antigen. CMP-N-acetylneuraminate + Tn antigen <=> CMP + Sialyl-Tn antigen (R05911, EC 2.4.3.3). Catalysed by alpha-N-acetylgalactosaminide alpha-2,6-sialyltransferase (sialyltransferase 7A): St6galnac1 (109685592).
- Thomsen-Friedenreich antigen => Sialyl T antigen. CMP-N-acetylneuraminate + Thomsen-Friedenreich antigen <=> CMP + Sialyl T antigen (R05913, EC 2.4.3.4). Catalysed by beta-galactoside alpha-2,3-sialyltransferase (sialyltransferase 4A): St3gal1 (109693253); beta-galactoside alpha-2,3-sialyltransferase (sialyltransferase 4B): St3gal2 (109684988).
- Sialyl T antigen => (Gal)1 (GalNAc)1 (Neu5Ac)2 (Ser/Thr)1. CMP-N-acetylneuraminate + Sialyl T antigen <=> CMP + G00027 (R05914, EC 2.4.3.3, 2.4.3.7). Catalysed by N-acetylgalactosaminide alpha-2,6-sialyltransferase (sialyltransferase 7C): St6galnac3 (109674707); N-acetylgalactosaminide alpha-2,6-sialyltransferase (sialyltransferase 7D): St6galnac4 (109686789); alpha-N-acetylgalactosaminide alpha-2,6-sialyltransferase (sialyltransferase 7A): St6galnac1; alpha-N-acetylgalactosaminide alpha-2,6-sialyltransferase (sialyltransferase 7B): St6galnac2 (109685593).
- Thomsen-Friedenreich antigen => (Gal)1 (GalNAc)1 (Neu5Ac)1 (Ser/Thr)1. CMP-N-acetylneuraminate + Thomsen-Friedenreich antigen <=> CMP + G10794 (R12704, EC 2.4.3.3). Catalysed by alpha-N-acetylgalactosaminide alpha-2,6-sialyltransferase (sialyltransferase 7A): St6galnac1; alpha-N-acetylgalactosaminide alpha-2,6-sialyltransferase (sialyltransferase 7B): St6galnac2.
- Thomsen-Friedenreich antigen => (Gal)1 (GalNAc)1 (GlcNAc)1 (Ser/Thr)1. UDP-N-acetyl-D-glucosamine + Thomsen-Friedenreich antigen <=> UDP + G13153 (R12705). Catalysed by beta-1,3-N-acetylglucosaminyltransferase 3: B3gnt3 (109698339).
- (GalNAc)1 (GlcNAc)1 (Ser/Thr)1 => (Gal)1 (GalNAc)1 (GlcNAc)1 (Ser/Thr)1. UDP-D-galactose + G00031 <=> UDP + G00032 (R07628, EC 2.4.1.-). Catalysed by beta-1,4-galactosyltransferase 5: B4galt5 (109690522).

[Modules complete in this genome]
- O-glycan biosynthesis, mucin type core (M00056)
